Phosphatidylglycerol biosynthesis in Lawsonibacter faecis

Class: Phospholipid metabolism. Proteins placed by automatic annotation (unreviewed entries).

Sub-pathway: phosphatidylglycerol from CDP-diacylglycerol
Step 1 of 2: CDP-diacylglycerol--glycerol-3-phosphate 1-phosphatidyltransferase (EC 2.7.8.5). Genes: pgsA (H8S62_12140, A0A8J6JDX6), pgsA (H8S62_13215, A0A8J6JEA2)
  a CDP-1,2-diacyl-sn-glycerol + sn-glycerol 3-phosphate = a 1,2-diacyl-sn-glycero-3-phospho-(1'-sn-glycero-3'-phosphate) + CMP + H(+) [RHEA:12593]
